Organism: Odontophorus gujanensis. Proteins placed by automatic annotation (unreviewed entries).

Member: tetrahydrofolate synthase (EC 6.3.2.17). Genes: Fpgs (ODOGUJ_R05780, A0A7K9Z3N9)
  (6S)-5,6,7,8-tetrahydrofolyl-(gamma-L-Glu)(n) + L-glutamate + ATP = (6S)-5,6,7,8-tetrahydrofolyl-(gamma-L-Glu)(n+1) + ADP + phosphate + H(+) [RHEA:10580]

Pathway: tetrahydrofolylpolyglutamate biosynthesis (cofactor biosynthesis) in Odontophorus gujanensis.
